Methane metabolism in unclassified Butyricimonas (metagenomic species pangenome msp_1582)
Subsystem of Gut microbiome atlas model msp_1582, a genome-scale metabolic model of unclassified Butyricimonas (metagenomic species pangenome msp_1582). It holds 4 reactions.
The model file names no subsystems; reactions are grouped by the subsystem or pathway that their identifiers have in BiGG, VMH, KEGG or MetaCyc, so a group may be only a fragment of its pathway.

1. Hydrogen:(acceptor) oxidoreductase (rxn06299), EC 1.12.98.1
   Coenzyme F420 + H2 => Reduced coenzyme F420  (cytosol)

2. ATP:D-fructose-6-phosphate 1-phosphotransferase (rxn00545), EC 2.7.1.11
   ATP + D-fructose-6-phosphate => ADP + D-fructose-1,6-bisphosphate  (cytosol)

3. D-Fructose-1,6-bisphosphate 1-phosphohydrolase (rxn00549), EC 3.1.3.11
   H2O + D-fructose-1,6-bisphosphate => Phosphate + H+ + D-fructose-6-phosphate  (cytosol)

4. D-Fructose-1,6-bisphosphate D-glyceraldehyde-3-phosphate-lyase (rxn00786), EC 4.1.2.13
   D-fructose-1,6-bisphosphate <=> Glycerone-phosphate + Glyceraldehyde3-phosphate  (cytosol)